# Caprolactam degradation - Profundibacter amoris
KEGG pathway pamo00930
Organism: Profundibacter amoris (Prokaryotes > Bacteria > Alphaproteobacteria > Profundibacter)
Projected from a reference pathway through KEGG orthologs, so not all of it need apply to this organism.
Only part of this genome's gene assignments is listed here.
Class: Metabolism > Xenobiotics biodegradation and metabolism

Reactions:
* 5-Carboxy-2-pentenoyl-CoA => (3S)-3-Hydroxyadipyl-CoA. 5-Carboxy-2-pentenoyl-CoA + H2O <=> (3S)-3-Hydroxyadipyl-CoA (R06942, EC 4.2.1.17). Catalysed by 3-hydroxyacyl-CoA dehydrogenase / enoyl-CoA hydratase / 3-hydroxybutyryl-CoA epimerase: BAR1_12730.
* (3S)-3-Hydroxyadipyl-CoA => 3-Oxoadipyl-CoA. (3S)-3-Hydroxyadipyl-CoA + NAD+ <=> 3-Oxoadipyl-CoA + NADH + H+ (R06941, EC 1.1.1.35). Catalysed by 3-hydroxyacyl-CoA dehydrogenase / enoyl-CoA hydratase / 3-hydroxybutyryl-CoA epimerase: BAR1_12730.
* Cyclohexane => Cyclohexanol. Cyclohexane + Oxygen + NADH + H+ <=> Cyclohexanol + NAD+ + H2O (R06945, EC 1.14.15.3). Catalysed by alkane 1-monooxygenase: BAR1_14890.
